Pathway: Glyoxylate and dicarboxylate metabolism - Streptomyces nodosus
KEGG pathway snq00630
Organism: Streptomyces nodosus (Prokaryotes > Bacteria > Actinomycetota > Streptomyces)
Projected from a reference pathway through KEGG orthologs, so not all of it need apply to this organism.
Only part of this genome's gene assignments is listed here.
Class: Metabolism > Carbohydrate metabolism

[Glyoxylate cycle (module M00012, complete in this genome)]
1) Acetyl-CoA + Oxaloacetate <=> Citrate. Citrate + CoA <=> Acetyl-CoA + H2O + Oxaloacetate (R00351, EC 2.3.3.1). Catalysed by citrate synthase: CP978_12720, CP978_15330, CP978_34030.
2) Citrate <=> cis-Aconitate. Citrate <=> cis-Aconitate + H2O (R01325, EC 4.2.1.3). Catalysed by aconitate hydratase: acnA (CP978_25960).
3) cis-Aconitate <=> Isocitrate. Isocitrate <=> cis-Aconitate + H2O (R01900, EC 4.2.1.3). Catalysed by aconitate hydratase: acnA.
4) Isocitrate => Glyoxylate. Isocitrate <=> Succinate + Glyoxylate (R00479, EC 4.1.3.1). Catalysed by isocitrate/methylisocitrate lyase: aceA (CP978_31720).
5) Acetyl-CoA + Glyoxylate <=> (S)-Malate. (S)-Malate + CoA <=> Acetyl-CoA + H2O + Glyoxylate (R00472, EC 2.3.3.9). Catalysed by malate synthase: CP978_31715.
6) (S)-Malate <=> Oxaloacetate. (S)-Malate + NAD+ <=> Oxaloacetate + NADH + H+ (R00342, EC 1.1.1.37). Catalysed by malate dehydrogenase: CP978_20645.

[Propanoyl-CoA metabolism, propanoyl-CoA => succinyl-CoA (module M00741, complete in this genome)]
1) Propanoyl-CoA => (S)-Methylmalonyl-CoA. ATP + Propanoyl-CoA + HCO3- <=> ADP + Orthophosphate + (S)-Methylmalonyl-CoA (R01859, EC 6.4.1.3). Catalysed by propionyl-CoA carboxylase alpha subunit: CP978_15355; acetyl-CoA/propionyl-CoA/long-chain acyl-CoA carboxylase, biotin carboxylase, biotin carboxyl carrier protein: CP978_21185; propionyl-CoA/long-chain acyl-CoA carboxylase carboxyl transferase subunit: CP978_21210; acyl-CoA carboxylase epsilon subunit: CP978_21205.
2) (S)-Methylmalonyl-CoA => (R)-Methylmalonyl-CoA. (R)-Methylmalonyl-CoA <=> (S)-Methylmalonyl-CoA (R02765, EC 5.1.99.1). Catalysed by methylmalonyl-CoA/ethylmalonyl-CoA epimerase: mce (CP978_23190).
3) (R)-Methylmalonyl-CoA <=> Succinyl-CoA (R00833, EC 5.4.99.2). Catalysed by methylmalonyl-CoA mutase: CP978_30030, CP978_30035; methylmalonyl-CoA mutase, N-terminal domain: CP978_20830.

[Further reactions]
  Acetyl-CoA => Acetoacetyl-CoA. 2 Acetyl-CoA <=> CoA + Acetoacetyl-CoA (R00238, EC 2.3.1.9). Catalysed by acetyl-CoA C-acetyltransferase: CP978_14320, CP978_23195, CP978_28830.
  (2S)-Ethylmalonyl-CoA <=> (2R)-Ethylmalonyl-CoA (R09979, EC 5.1.99.1). Catalysed by methylmalonyl-CoA/ethylmalonyl-CoA epimerase: mce.
  Hydrogen peroxide => Oxygen. 2 Hydrogen peroxide <=> Oxygen + 2 H2O (R00009, EC 1.11.1.6). Catalysed by catalase: CP978_30845.
  Glyoxylate + L-Glutamate => 2-Oxoglutarate + Glycine. Glycine + 2-Oxoglutarate <=> Glyoxylate + L-Glutamate (R00372, EC 2.6.1.-). Catalysed by 2-aminoadipate transaminase: CP978_19290.
  Glyoxylate => Glycine. L-Alanine + Glyoxylate <=> Pyruvate + Glycine (R00369, EC 2.6.1.-). Catalysed by 2-aminoadipate transaminase: CP978_19290.
  Glycine => L-Serine. 5,10-Methylenetetrahydrofolate + Glycine + H2O <=> Tetrahydrofolate + L-Serine (R00945, EC 2.1.2.1). Catalysed by glycine hydroxymethyltransferase: CP978_20680, CP978_23050, CP978_23480.
  Glycine => Ammonia. Glycine + Tetrahydrofolate + NAD+ <=> 5,10-Methylenetetrahydrofolate + Ammonia + CO2 + NADH + H+ (R01221, EC 1.4.1.27). Catalysed by glycine cleavage system P protein (glycine dehydrogenase): gcvP (CP978_06480); dihydrolipoyl dehydrogenase: lpdA (CP978_10515); glycine cleavage system T protein (aminomethyltransferase): gcvT (CP978_23490); glycine cleavage system H protein: gcvH (CP978_23485).
  L-Glutamate => L-threo-3-Methylaspartate. L-threo-3-Methylaspartate <=> L-Glutamate (R00262, EC 5.4.99.1). Catalysed by methylaspartate mutase sigma subunit: CP978_29015, CP978_34540; methylaspartate mutase epsilon subunit: CP978_29020, CP978_34535.
  Formate <=> CO2. Formate + NAD+ <=> H+ + CO2 + NADH (R00519, EC 1.17.1.9). Catalysed by formate dehydrogenase major subunit: CP978_04380; formate dehydrogenase iron-sulfur subunit: CP978_04375; formate dehydrogenase subunit gamma: CP978_30230.
  2-Oxoglutarate + Glyoxylate => 2-Hydroxy-3-oxoadipate. 2-Hydroxy-3-oxoadipate + CO2 <=> 2-Oxoglutarate + Glyoxylate (R00474, EC 2.2.1.5). Catalysed by multifunctional 2-oxoglutarate metabolism enzyme: CP978_22755.
  L-Glutamate => L-Glutamine. ATP + L-Glutamate + Ammonia <=> ADP + Orthophosphate + L-Glutamine (R00253, EC 6.3.1.2). Catalysed by glutamine synthetase: CP978_07600, glnA (CP978_10600), glnA (CP978_10720), CP978_30310, CP978_31740.
  D-Glycerate => 2-Phospho-D-glycerate. D-Glycerate + ATP <=> 2-Phospho-D-glycerate + ADP (R08572, EC 2.7.1.165). Catalysed by glycerate 2-kinase: CP978_27065.
  Acetate => Acetyl-CoA. ATP + Acetate + CoA <=> AMP + Diphosphate + Acetyl-CoA (R00235, EC 6.2.1.1). Catalysed by acetyl-CoA synthetase: acs (CP978_18620), CP978_26720.
  4-Hydroxy-2-oxoglutarate <=> Pyruvate + Glyoxylate (R00470, EC 4.1.3.42). Catalysed by 2-dehydro-3-deoxyphosphogluconate aldolase / (4S)-4-hydroxy-2-oxoglutarate aldolase: eda (CP978_02165), eda (CP978_11030).
  N-Formylderivatives => Formate. Formamide + H2O <=> Formate + Ammonia (R00524, EC 3.5.1.49). Catalysed by formamidase: CP978_33645.
  N-Formylderivatives => Formate. 10-Formyltetrahydrofolate + H2O <=> Formate + Tetrahydrofolate (R00944, EC 3.5.1.10). Catalysed by formyltetrahydrofolate deformylase: purU (CP978_01430), purU (CP978_15265).

[Modules complete in this genome]
  Glyoxylate cycle (M00012)
  Propanoyl-CoA metabolism, propanoyl-CoA => succinyl-CoA (M00741)
  Glycine cleavage system (M00621)
